A KEGG organism pathway
Organism: Helianthus annuus (common sunflower) (Eukaryotes > Plants > Eudicots > Daisy family)
Derived from the reference map by orthology, which does not show that the pathway is active here.

## Reaction sequence 1
(1) alpha-D-Glucose => alpha-D-Glucose 6-phosphate. ATP + alpha-D-Glucose <=> ADP + alpha-D-Glucose 6-phosphate (R01786, EC 2.7.1.1). Catalysed by hexokinase: 110865964, 110886544, 110886932, 110893760, 110895490, 110898440, 110908738, 110924102, 110925045, 110935573.
(2) alpha-D-Glucose 6-phosphate <=> D-Fructose 6-phosphate (R13199, EC 5.3.1.9). Catalysed by glucose-6-phosphate isomerase: 110878007, 110879516.
(3) D-Fructose 6-phosphate => D-Fructose 1,6-bisphosphate. ATP + D-Fructose 6-phosphate <=> ADP + D-Fructose 1,6-bisphosphate (R00756, EC 2.7.1.11). Catalysed by 6-phosphofructokinase 1: 110864265, 110864940, 110867907, 110872796, 110915118, 110929796, 110936775, 118488063.
(4) D-Fructose 1,6-bisphosphate <=> Glycerone phosphate + D-Glyceraldehyde 3-phosphate (R01068, EC 4.1.2.13). Catalysed by fructose-bisphosphate aldolase, class I: 110882734, 110898521, 110899468, 110908353, 110909022, 110912313, 110915139, 110915413, 110923455, 110925553, 118484311.
(5) Glycerone phosphate <=> D-Glyceraldehyde 3-phosphate. D-Glyceraldehyde 3-phosphate <=> Glycerone phosphate (R01015, EC 5.3.1.1). Catalysed by triosephosphate isomerase (TIM): 110865976, 110870878, 110897469, 110908072, 110923331.
(6) D-Glyceraldehyde 3-phosphate <=> 3-Phospho-D-glyceroyl phosphate. D-Glyceraldehyde 3-phosphate + Orthophosphate + NAD+ <=> 3-Phospho-D-glyceroyl phosphate + NADH + H+ (R01061, EC 1.2.1.12). Catalysed by glyceraldehyde 3-phosphate dehydrogenase (phosphorylating): 110871569, 110879883, 110880540, 110885235, 110890166, 110890167, 110895113, 110911242, 110912236, 110914950, 110921707.
(7) 3-Phospho-D-glyceroyl phosphate <=> 3-Phospho-D-glycerate. ATP + 3-Phospho-D-glycerate <=> ADP + 3-Phospho-D-glyceroyl phosphate (R01512, EC 2.7.2.3). Catalysed by phosphoglycerate kinase: 110890162, 110899036, 110925405, 110942177.
(8) 3-Phospho-D-glycerate <=> 2-Phospho-D-glycerate. 2-Phospho-D-glycerate <=> 3-Phospho-D-glycerate (R01518, EC 5.4.2.11, 5.4.2.12). Catalysed by 2,3-bisphosphoglycerate-dependent phosphoglycerate mutase: 110873145, 110936919, 110942312; 2,3-bisphosphoglycerate-independent phosphoglycerate mutase: 110884435, 110889698, 110909989, 110941794; 2,3-bisphosphoglycerate-dependent phosphoglycerate mutase: 110912470, 110912471.
(9) 2-Phospho-D-glycerate <=> Phosphoenolpyruvate. 2-Phospho-D-glycerate <=> Phosphoenolpyruvate + H2O (R00658, EC 4.2.1.11). Catalysed by enolase 1/2/3: 110865716, 110882272, 110882778, 110891344, 110914942, 110940091, 110941945.
(10) Phosphoenolpyruvate => Pyruvate. ATP + Pyruvate <=> ADP + Phosphoenolpyruvate (R00200, EC 2.7.1.40). Catalysed by pyruvate kinase: 110867626, 110869292, 110872405, 110876741, 110882039, 110885223, 110891332, 110897757, 110905145, 110905169, 110908654, 110910525, 110911552, 110912600, 110912883, 110916418, 110923124, 110930517, 110935992, 110941098.

## Reaction sequence 2
(1) Oxaloacetate => Phosphoenolpyruvate. ATP + Oxaloacetate <=> ADP + Phosphoenolpyruvate + CO2 (R00341, EC 4.1.1.49). Catalysed by phosphoenolpyruvate carboxykinase (ATP): 110903765, 110942445.
(2) Phosphoenolpyruvate <=> 2-Phospho-D-glycerate. Reaction R00658 (110865716, 110882272, 110882778, 110891344, 110914942, 110940091, 110941945), as in step 9 of reaction sequence 1.
(3) 2-Phospho-D-glycerate <=> 3-Phospho-D-glycerate. Reaction R01518 (110873145, 110936919, 110942312, 110884435, 110889698, 110909989, 110941794, 110912470, 110912471), as in step 8 of reaction sequence 1.
(4) 3-Phospho-D-glycerate <=> 3-Phospho-D-glyceroyl phosphate. Reaction R01512 (110890162, 110899036, 110925405, 110942177), as in step 7 of reaction sequence 1.
(5) 3-Phospho-D-glyceroyl phosphate <=> D-Glyceraldehyde 3-phosphate. Reaction R01061 (110871569, 110879883, 110880540, 110885235, 110890166, 110890167, 110895113, 110911242, 110912236, 110914950, 110921707), as in step 6 of reaction sequence 1.
(6) D-Glyceraldehyde 3-phosphate <=> Glycerone phosphate. Reaction R01015 (110865976, 110870878, 110897469, 110908072, 110923331), as in step 5 of reaction sequence 1.
(7) Glycerone phosphate + D-Glyceraldehyde 3-phosphate <=> D-Fructose 1,6-bisphosphate. Reaction R01068 (110882734, 110898521, 110899468, 110908353, 110909022, 110912313, 110915139, 110915413, 110923455, 110925553, 118484311), as in step 4 of reaction sequence 1.
(8) D-Fructose 1,6-bisphosphate => D-Fructose 6-phosphate. D-Fructose 1,6-bisphosphate + H2O <=> D-Fructose 6-phosphate + Orthophosphate (R00762, EC 3.1.3.11). Catalysed by fructose-1,6-bisphosphatase I: 110865321, 110877649, 110883860, 110937926, 110942242, 110943969.

## Reaction sequence 3
(1) Pyruvate + Thiamin diphosphate => 2-(alpha-Hydroxyethyl)thiamine diphosphate. Pyruvate + Thiamin diphosphate <=> 2-(alpha-Hydroxyethyl)thiamine diphosphate + CO2 (R00014, EC 1.2.4.1, 4.1.1.1). Catalysed by pyruvate dehydrogenase E1 component subunit alpha: 110900378, 110911342, 110937508; pyruvate dehydrogenase E1 component subunit beta: 110871809, 110894330, 110918400, 110920987, 110937035; pyruvate decarboxylase: 110885000, 110885002, 110909907, 110912521, 110926115, 110941534, 110941698, 110945063, 118479230.
(2) 2-(alpha-Hydroxyethyl)thiamine diphosphate + Enzyme N6-(lipoyl)lysine <=> [Dihydrolipoyllysine-residue acetyltransferase] S-acetyldihydrolipoyllysine + Thiamin diphosphate (R03270, EC 1.2.4.1). Catalysed by pyruvate dehydrogenase E1 component subunit alpha: 110900378, 110911342, 110937508; pyruvate dehydrogenase E1 component subunit beta: 110871809, 110894330, 110918400, 110920987, 110937035.
(3) [Dihydrolipoyllysine-residue acetyltransferase] S-acetyldihydrolipoyllysine <=> Acetyl-CoA + Enzyme N6-(dihydrolipoyl)lysine. Acetyl-CoA + Enzyme N6-(dihydrolipoyl)lysine <=> CoA + [Dihydrolipoyllysine-residue acetyltransferase] S-acetyldihydrolipoyllysine (R02569, EC 2.3.1.12). Catalysed by pyruvate dehydrogenase E2 component (dihydrolipoyllysine-residue acetyltransferase): 110886468, 110927293, 110936465, 110941101.
Alternative to steps 1-3: Pyruvate => Acetyl-CoA. Pyruvate + CoA + NAD+ <=> Acetyl-CoA + CO2 + NADH + H+ (R00209, EC 1.2.1.104). Catalysed by pyruvate dehydrogenase E1 component subunit alpha: 110900378, 110911342, 110937508; pyruvate dehydrogenase E1 component subunit beta: 110871809, 110894330, 110918400, 110920987, 110937035; dihydrolipoyl dehydrogenase: 110878054, 110885468, 110891536, 110897535, 110917185, 110941156; pyruvate dehydrogenase E2 component (dihydrolipoyllysine-residue acetyltransferase): 110886468, 110927293, 110936465, 110941101.
(4) Enzyme N6-(dihydrolipoyl)lysine <=> Enzyme N6-(lipoyl)lysine. Enzyme N6-(dihydrolipoyl)lysine + NAD+ <=> Enzyme N6-(lipoyl)lysine + NADH + H+ (R07618, EC 1.8.1.4). Catalysed by dihydrolipoyl dehydrogenase: 110878054, 110885468, 110891536, 110897535, 110917185, 110941156.

## Further reactions
alpha-D-Glucose <=> beta-D-Glucose (R01602, EC 5.1.3.3). Catalysed by aldose 1-epimerase: 110879231, 110908411, 110912299.
beta-D-Glucose => beta-D-Glucose 6-phosphate. ATP + beta-D-Glucose <=> ADP + beta-D-Glucose 6-phosphate (R01600, EC 2.7.1.1). Catalysed by hexokinase: 110865964, 110886544, 110886932, 110893760, 110895490, 110898440, 110908738, 110924102, 110925045, 110935573.
alpha-D-Glucose 6-phosphate <=> beta-D-Glucose 6-phosphate (R02739, EC 5.1.3.15, 5.3.1.9). Catalysed by glucose-6-phosphate 1-epimerase: 110865543, 110868117, 110878346, 110886187, 110888847, 110895084, 110895428, 110911000, 110915330, 110921371, 110922704, 110930360, 110937614, 110940642; glucose-6-phosphate isomerase: 110878007, 110879516.
alpha-D-Glucose 6-phosphate <=> beta-D-Fructose 6-phosphate (R02740, EC 5.3.1.9). Catalysed by glucose-6-phosphate isomerase: 110878007, 110879516.
D-Fructose 6-phosphate <=> D-Fructose 1,6-bisphosphate. Diphosphate + D-Fructose 6-phosphate <=> Orthophosphate + D-Fructose 1,6-bisphosphate (R00764, EC 2.7.1.90). Catalysed by diphosphate-dependent phosphofructokinase: 110865068, 110872301, 110886278, 110907990, 110916150, 110917898, 110925931.
D-Glyceraldehyde 3-phosphate => 3-Phospho-D-glycerate. D-Glyceraldehyde 3-phosphate + NADP+ + H2O <=> 3-Phospho-D-glycerate + NADPH + H+ (R01058, EC 1.2.1.9). Catalysed by glyceraldehyde-3-phosphate dehydrogenase (NADP+): 110928814, 110930352.
2,3-Bisphospho-D-glycerate => 2-Phospho-D-glycerate. 2,3-Bisphospho-D-glycerate + H2O <=> 2-Phospho-D-glycerate + Orthophosphate (R09532, EC 3.1.3.80). Catalysed by multiple inositol-polyphosphate phosphatase / 2,3-bisphosphoglycerate 3-phosphatase: 110872695.
Pyruvate <=> Phosphoenolpyruvate. ATP + Pyruvate + Orthophosphate <=> AMP + Phosphoenolpyruvate + Diphosphate (R00206, EC 2.7.9.1). Catalysed by pyruvate, orthophosphate dikinase: 110930000.
Acetate => Acetyl-CoA. ATP + Acetate + CoA <=> AMP + Diphosphate + Acetyl-CoA (R00235, EC 6.2.1.1). Catalysed by acetyl-CoA synthetase: 110868562, 110868564, 110926046; acetate/butyrate---CoA ligase: 110883560, 110891490.
2-(alpha-Hydroxyethyl)thiamine diphosphate => Acetaldehyde. Acetaldehyde + Thiamin diphosphate <=> 2-(alpha-Hydroxyethyl)thiamine diphosphate (R00755, EC 4.1.1.1). Catalysed by pyruvate decarboxylase: 110885000, 110885002, 110909907, 110912521, 110926115, 110941534, 110941698, 110945063, 118479230.
Acetaldehyde <=> Acetate. Acetaldehyde + NAD+ + H2O <=> Acetate + NADH + H+ (R00710, EC 1.2.1.3). Catalysed by aldehyde dehydrogenase (NAD+): 110868356, 110868532, 110879822, 110879823, 110889475, 110904044, 110904045, 110907491, 110916468, 110927106, 110941206; aldehyde dehydrogenase family 7 member A1: 110886479.
(S)-Lactate <=> Pyruvate. (S)-Lactate + NAD+ <=> Pyruvate + NADH + H+ (R00703, EC 1.1.1.27). Catalysed by L-lactate dehydrogenase: 110864287, 110898022, 110921871, 110922114, 118489105.
Ethanol <=> Acetaldehyde. Ethanol + NADP+ <=> Acetaldehyde + NADPH + H+ (R00746, EC 1.1.1.2). Catalysed by alcohol dehydrogenase (NADP+): 110884431, 110898831, 110918634, 110920939, 110926078, 110937996.
Ethanol <=> Acetaldehyde. Ethanol + NAD+ <=> Acetaldehyde + NADH + H+ (R00754, EC 1.1.1.1). Catalysed by alcohol dehydrogenase: 110868833, 110895726, 110895841; S-(hydroxymethyl)glutathione dehydrogenase / alcohol dehydrogenase: 110864986, 110872229, 110872231, 110872232, 110872239, 110872244, 110875800, 110875806, 110878932, 110908307, 110936487, 118479467; alcohol dehydrogenase class-P: 110873019, 110887872, 110890775, 110912009, 110942209, 110942210, 110942211, 110942212, 110942213, 110942214, 110942215.
D-Glucose 1-phosphate <=> alpha-D-Glucose 6-phosphate (R00959, EC 5.4.2.2). Catalysed by phosphoglucomutase: 110908878, 110915197, 110926316.

## Compounds on the reference map, across all species
Pyruvate; Acetyl-CoA; D-Glucose; Acetate; Oxaloacetate; Thiamin diphosphate; Phosphoenolpyruvate; Acetaldehyde; D-Fructose 6-phosphate; D-Glucose 1-phosphate; Glycerone phosphate; D-Glyceraldehyde 3-phosphate; (S)-Lactate; 3-Phospho-D-glycerate; beta-D-Glucose; 3-Phospho-D-glyceroyl phosphate; alpha-D-Glucose; D-Fructose 1,6-bisphosphate; Ethanol; 2-Phospho-D-glycerate; alpha-D-Glucose 6-phosphate; 2,3-Bisphospho-D-glycerate; beta-D-Glucose 6-phosphate; Salicin; 2-(alpha-Hydroxyethyl)thiamine diphosphate; Arbutin; Arbutin 6-phosphate; Salicin 6-phosphate; Enzyme N6-(lipoyl)lysine; Enzyme N6-(dihydrolipoyl)lysine; [Dihydrolipoyllysine-residue acetyltransferase] S-acetyldihydrolipoyllysine

Name of this pathway: Glycolysis / Gluconeogenesis - Helianthus annuus (common sunflower)
KEGG pathway han00010
Class: Metabolism > Carbohydrate metabolism

Glycolysis is the process of converting glucose into pyruvate and generating small amounts of ATP (energy) and NADH (reducing power). It is a central pathway that produces important precursor metabolites: six-carbon compounds of glucose-6P and fructose-6P and three-carbon compounds of glycerone-P, glyceraldehyde-3P, glycerate-3P, phosphoenolpyruvate, and pyruvate. Acetyl-CoA, another important precursor metabolite, is produced by oxidative decarboxylation of pyruvate. When the enzyme genes of this pathway are examined in completely sequenced genomes, the reaction steps of three-carbon compounds from glycerone-P to pyruvate form a conserved core module, which is found in almost all organisms and which sometimes contains operon structures in bacterial genomes. Gluconeogenesis is a synthesis pathway of glucose from noncarbohydrate precursors. It is essentially a reversal of glycolysis with minor variations of alternative paths.

## Modules complete in this genome
Glycolysis, core module involving three-carbon compounds (M00002)
Gluconeogenesis, oxaloacetate => fructose-6P (M00003)
Glycolysis (Embden-Meyerhof pathway), glucose => pyruvate (M00001)
Pyruvate oxidation, pyruvate => acetyl-CoA (M00307)

## Related pathways
Citrate cycle (TCA cycle); Pentose phosphate pathway; Starch and sucrose metabolism; Pyruvate metabolism; Propanoate metabolism; Carbon fixation by Calvin cycle
